Caprolactam degradation - Acetobacter senegalensis
KEGG pathway asz00930
Organism: Acetobacter senegalensis (Prokaryotes > Bacteria > Alphaproteobacteria > Acetobacter)
Derived from the reference map by orthology, which does not show that the pathway is active here.
Class: Metabolism > Xenobiotics biodegradation and metabolism

[Reactions]
epsilon-Caprolactone => 6-Hydroxyhexanoic acid. epsilon-Caprolactone + H2O <=> 6-Hydroxyhexanoic acid (R03751, EC 3.1.1.17, 3.1.1.83). Catalysed by gluconolactonase: ASN_2801; epsilon-lactone hydrolase: ASN_2469, ASN_2476.
